Organism: Citrus clementina
Source: MapMan bin assignment (PLAZA 5.0)

Genes assigned to this bin (3):
- LOC18055774 (VIN3-like protein 1)
- LOC18055632 (VIN3-like protein 2)
- LOC18040782 (VIN3-like protein 2)

MapMan bin: Chromatin organisation > post-translational histone modification > histone lysine methylation > class-I histone methyltransferase activities > PRC2 histone methylation complex > associated protein factors > PRC2-VRN-interacting factor (VIN3/VEL)
Identifier: 12.3.3.2.1.2.2
Parent bin: Chromatin organisation > post-translational histone modification > histone lysine methylation > class-I histone methyltransferase activities > PRC2 histone methylation complex > associated protein factors
